Organism: Amborella trichopoda
Source: MapMan bin assignment (PLAZA 5.0)

Genes assigned to this bin (1):
- ATR0661G478

MapMan bin: Chromatin organisation > post-translational histone modification > histone deacetylation > HD1 histone deacetylase family > class-I histone deacetylase activities > SNL-HDA19 histone deacetylase complex > associated component SAP18
Identifier: 12.3.2.1.1.2.3
Parent bin: Chromatin organisation > post-translational histone modification > histone deacetylation > HD1 histone deacetylase family > class-I histone deacetylase activities > SNL-HDA19 histone deacetylase complex
